DUMP biosynthesis in Flavonifractor plautii 1_3_50AFAA

Class: Pyrimidine metabolism. Proteins placed by automatic annotation (unreviewed entries).

Sub-pathway: dUMP from dCTP (dUTP route)
Step 2 of 2: dUTP diphosphatase (EC 3.6.1.23). Genes: dut (HMPREF9460_00343, A0A096BDN4)
  dUTP + H2O = dUMP + diphosphate + H(+) [RHEA:10248]
